thiamine diphosphate biosynthesis IV (eukaryotes)

Organism: Volvox carteri
Source: VcarteriCyc enzyme list, placed on PMN pathways by enzyme name (computationally predicted pathway/genome database)

Reaction steps:
1. 4-methyl-5-(2-phosphooxyethyl)thiazole + 4-amino-2-methyl-5-(diphosphooxymethyl)pyrimidine + H+ => thiamine phosphate + diphosphate (EC 2.5.1.3; THI-P-SYN-RXN)
   enzyme: thiamine phosphate synthase, encoded by Vocar.0015s0117, Vocar.0001s0684, Vocar.0008s0193, Vocar.0020s0041
2. thiamine phosphate + H2O => thiamine + phosphate (EC 3.1.3.100; RXNQT-4191)
   no enzyme is linked to this step in the database
3. thiamine + ATP => H+ + thiamine diphosphate + AMP (EC 2.7.6.2; THIAMIN-PYROPHOSPHOKINASE-RXN)
   enzyme: thiamine pyrophosphokinase, encoded by Vocar.0001s0796

Genes (5): Vocar.0015s0117, Vocar.0001s0684, Vocar.0008s0193, Vocar.0020s0041, Vocar.0001s0796

Identifier: PWY-6908
Synonyms: thiamin diphosphate biosynthesis IV (eukaryotes); vitamin B1 biosynthesis IV (eukaryotes); thiamine diphosphate biosynthesis (plants)
Pathway class: Thiamine Diphosphate Biosynthesis
Part of: superpathway of thiamine diphosphate biosynthesis III (eukaryotes)
Linked pathways: 4-amino-2-methyl-5-(diphosphooxymethyl)pyrimidine -> 4-amino-2-methyl-5-diphosphomethylpyrimidine biosynthesis II; 4-methyl-5-(2-phosphooxyethyl)thiazole -> thiazole biosynthesis III (eukaryotes)
Evidence in the reference record: computational

Summary (from the reference record of this pathway):
General Background Thiamine diphosphate, also known as vitamin B1, is known to play a fundamental role in energy metabolism. It is an essential cofactor for a variety of enzymes such as transketolase, pyruvate dehydrogenase, pyruvate decarboxylase, and α-ketoglutarate dehydrogenase [PMID 15326535]. Its discovery followed from the original early research on the anti-beriberi factor found in rice bran. Beriberi, a neurological disease, was particularly prevalent in Asia, where the refining of rice resulted in the removal of the thiamine-containing husk. Thiamine is synthesized de novo by microorganisms, plants and some lower eukaryotes (e.g. Plasmodium), but not by higher eukaryotes, which must obtain it through their diet. About This Pathway Thiamine biosynthesis is composed of the separate formation of the pyrimidine and thiazole moieties, which are subsequently coupled to form thiamine phosphate (see thiamine diphosphate biosynthesis II (Bacillus)). This pathway describes the last part of the thiamine biosynthesis pathway in Staphylococcus aureus - the coupling of the two moieties of thiamine, the thiazole and the pyrimidine, forming thiamine phosphate, and its phosphorylation to the biologically active form, thiamine diphosphate. While most bacteria achieve this phosphorylation in a single step, catalyzed by thiamine monophosphate kinase (thiL) (see thiamine diphosphate biosynthesis II (Bacillus)), eukaryotes lack that enzyme and instead utilize a pathway where thiamine phosphate is first dephosphorylated to thiamine, which is then diphosphorylated to thiamine diphosphate (see superpathway of thiamine diphosphate biosynthesis III (eukaryotes)) [PMID 19888457]. The first step in this pathway is catalyzed in Arabidopsis by the TH1 gene product, a multifunctional, chloroplast-localized protein capable of catalyzing several sequential steps in thiamine (vitamin B1) biosynthesis [PMID 17174261, 16666289]. The next step, Thiamine phosphate phosphatase, has been detected in partially purified Arabidopsis extracts, and was associated with a low molecular weight (~10 kD) protein [PMID 16666289]. However, the exact identity of this enzyme is still not known. The last step in the pathway is catalyzed in Arabidopsis by two similar cytosolic proteins, TPK1 and TPK2 [PMID 17611796]. The subcellular compartmentalization of thiamine biosynthesis is a subject of on-going investigation. While the Arabidopsis proteins TH1, ThiC, and TH1, which catalyze the early parts of the pathway, all localize to the chloroplasts [PMID 18048325, 18332905, 17174261, 11575719], the downstream TPK1 and TPK2 enzymes are both cytosolic in Arabidopsis [PMID 17611796], suggesting that intermediates in the vitamin B1 biosynthesis pathway may need to be transported out of organelles for TPP synthesis to be completed.
